Pyridoxal 5'-phosphate biosynthesis in Cohnella thailandensis

Class: Cofactor biosynthesis. Proteins placed by automatic annotation (unreviewed entries).

Member: pyridoxal 5'-phosphate synthase (glutamine hydrolyzing) (EC 4.3.3.6). Genes: pdxS (H7B67_04035, A0A841SQ03)
  aldehydo-D-ribose 5-phosphate + D-glyceraldehyde 3-phosphate + L-glutamine = pyridoxal 5'-phosphate + L-glutamate + phosphate + 3 H2O + H(+) [RHEA:31507]
Member: pyridoxal 5'-phosphate synthase (glutamine hydrolyzing) (EC 4.3.3.6); glutaminase (EC 3.5.1.2). Genes: pdxT (H7B67_04030, A0A841SX09)
  aldehydo-D-ribose 5-phosphate + D-glyceraldehyde 3-phosphate + L-glutamine = pyridoxal 5'-phosphate + L-glutamate + phosphate + 3 H2O + H(+) [RHEA:31507]
  L-glutamine + H2O = L-glutamate + NH4(+) [RHEA:15889]
